2762557.3 (emmamglass/ProbioticsAndWomensHealth): genome-scale metabolic model of Campylobacter massiliensis
File 2762557.3.sbml in the GitHub repository emmamglass/ProbioticsAndWomensHealth.

The model has 899 reactions, 958 metabolites and 634 genes. Metabolites by compartment: cytosol 909, extracellular 49.
The model file names no subsystems; reactions are grouped by the subsystem or pathway that their identifiers have in BiGG, VMH, KEGG or MetaCyc, so a group may be only a fragment of its pathway.

Subsystems (reactions, genes):
- Reactions with no subsystem: 100, 98
- Purine metabolism: 66, 62
- Exchange and demand reactions: 50, 0
- Fatty acid biosynthesis: 43, 17
- Transport: 42, 0
- Pyrimidine metabolism: 36, 38
- Arginine and proline metabolism: 22, 16
- Cysteine and methionine metabolism: 21, 18
- Lipopolysaccharide biosynthesis: 19, 21
- Ubiquinone and other terpenoid-quinone biosynthesis: 18, 25
- Phenylalanine, tyrosine and tryptophan biosynthesis: 18, 22
- Amino sugar and nucleotide sugar metabolism: 18, 20
- Glycine, serine and threonine metabolism: 17, 20
- Valine, leucine and isoleucine biosynthesis: 17, 10
- Glycolysis / Gluconeogenesis: 16, 24
- Lysine biosynthesis: 16, 9
- Alanine, aspartate and glutamate metabolism: 15, 19
- Folate biosynthesis: 15, 14
- Terpenoid backbone biosynthesis: 14, 9
- Glycerophospholipid metabolism: 14, 14
- Porphyrin and chlorophyll metabolism: 13, 18
- Pantothenate and CoA biosynthesis: 13, 12
- Phenylalanine metabolism: 12, 11
- Nicotinate and nicotinamide metabolism: 12, 13
- Histidine metabolism: 11, 12
- Pentose phosphate pathway: 11, 12
- Valine, leucine and isoleucine degradation: 10, 4
- Fructose and mannose metabolism: 10, 12
- Citrate cycle (TCA cycle): 9, 20
- Selenocompound metabolism: 8, 20
- Thiamine metabolism: 8, 11
- Riboflavin metabolism: 8, 8
- One carbon pool by folate: 8, 9
- Peptidoglycan biosynthesis: 8, 7
- Vitamin B6 metabolism: 8, 6
- Pyruvate metabolism: 7, 11
- Glutathione metabolism: 7, 8
- Nitrogen metabolism: 6, 13
- Propanoate metabolism: 6, 7
- Glyoxylate and dicarboxylate metabolism: 6, 16
- Glucosinolate biosynthesis: 6, 1
- Methane metabolism: 5, 5
- Glycerolipid metabolism: 5, 6
- Aminobenzoate degradation: 5, 6
- Chlorocyclohexane and chlorobenzene degradation: 5, 2
- Tryptophan metabolism: 5, 7
- Sulfur metabolism: 4, 12
- beta-Alanine metabolism: 4, 6
- Chloroalkane and chloroalkene degradation: 4, 5
- D-Glutamine and D-glutamate metabolism: 3, 3
- Benzoate degradation: 3, 2
- D-Alanine metabolism: 3, 4
- Pentose and glucuronate interconversions: 3, 4
- Nitrotoluene degradation: 3, 1
- Galactose metabolism: 2, 3
- Starch and sucrose metabolism: 2, 3
- Aminoacyl-tRNA biosynthesis: 2, 3
- molybdenum cofactor biosynthesis: 2, 6
- Drug metabolism - other enzymes: 2, 2
- Fluorobenzoate degradation: 2, 2
- Toluene degradation: 2, 2
- Taurine and hypotaurine metabolism: 2, 2
- Butirosin and neomycin biosynthesis: 2, 2
- D-Arginine and D-ornithine metabolism: 2, 1
- Phenylpropanoid biosynthesis: 2, 1
- Arachidonic acid metabolism: 2, 1
- Carbon fixation in photosynthetic organisms: 2, 2
- Styrene degradation: 2, 2
- Ether lipid metabolism: 2, 1
- Biotin metabolism: 2, 1
- Cyanoamino acid metabolism: 2, 1
- archaetidylserine and archaetidylethanolamine biosynthesis: 2, 0
- capsaicin biosynthesis: 2, 0
- pyoverdine I biosynthesis: 2, 0
- superpathway of (Kdo)2-lipid A biosynthesis: 1, 1
- Caprolactam degradation: 1, 1
- Xylene degradation: 1, 2
- Phosphonate and phosphinate metabolism: 1, 1
- Biosynthesis of unsaturated fatty acids: 1, 3
- Fatty Acid Degradation: 1, 2
- Limonene and pinene degradation: 1, 2
- Ascorbate and aldarate metabolism: 1, 2
- Kdo transfer to lipid IVA III (Chlamydia): 1, 4
- Lysine degradation: 1, 1
- citrate lyase activation: 1, 1
- Polyketide sugar unit biosynthesis: 1, 1
- Fatty acid elongation: 1, 1
- nylon-6 oligomer degradation: 1, 1
- Biosynthesis of ansamycins: 1, 1
- S-methyl-5'-thioadenosine degradation III: 1, 1
- Sphingolipid metabolism: 1, 1
- Steroid hormone biosynthesis: 1, 1
- superpathway of seleno-compound metabolism: 1, 1
- cyanate degradation: 1, 1
- Inositol phosphate metabolism: 1, 2
- Streptomycin biosynthesis: 1, 2
- N-Glycan biosynthesis: 1, 1
- enterobacterial common antigen biosynthesis: 1, 1
- oleoresin monoterpene volatiles biosynthesis: 1, 0
- nitrate reduction I (denitrification): 1, 0
- Monoterpenoid biosynthesis: 1, 0
- iron reduction and absorption: 1, 0
- poly(ribitol phosphate) wall teichoic acid biosynthesis I (B. subtilis): 1, 0
- 2-amino-3-carboxymuconate semialdehyde degradation to glutaryl-CoA: 1, 0
- L-lysine biosynthesis I: 1, 0
- Tyrosine metabolism: 1, 0
- L-lysine degradation XI (mammalian): 1, 0
- mevalonate pathway II (archaea): 1, 0
- 4-aminophenol degradation: 1, 0
- L-leucine degradation I: 1, 0
- Carbon fixation pathways in prokaryotes: 1, 0
- L-methionine biosynthesis IV (archaea): 1, 0
- rubber biosynthesis: 1, 0
- suberin monomers biosynthesis: 1, 0
- Bisphenol degradation: 1, 0
- L-lysine degradation VI: 1, 0
- nitrogen fixation I (ferredoxin): 1, 0

Biomass reaction Biomass Reaction: 0.4 Protein biosynthesis + 0.15 RNA transcription + 0.05 DNA replication + 0.05 Lipid + 0.2 Cell Wall polymer + 0.2 Cofactor Pool + 20 H2O + 20 ATP => Biomass + 20 ADP + 20 Phosphate